Lycopene biosynthesis in Thalictrum thalictroides

Class: Carotenoid biosynthesis. Proteins placed by automatic annotation (unreviewed entries).

Member: 15-cis-phytoene desaturase (EC 1.3.5.5). Genes: FRX31_012047 (A0A7J6WLX2)
  2 a plastoquinone + 15-cis-phytoene = 9,9',15-tri-cis-zeta-carotene + 2 a plastoquinol [RHEA:30287]
Member: 9,9'-di-cis-zeta-carotene desaturase (EC 1.3.5.6). Genes: FRX31_016928 (A0A7J6W7X5)
  9,9'-di-cis-zeta-carotene + 2 a quinone = 7,7',9,9'-tetra-cis-lycopene + 2 a quinol [RHEA:30955]
Member: prolycopene isomerase (EC 5.2.1.13). Genes: FRX31_030122 (A0A7J6V5U5)
  7,7',9,9'-tetra-cis-lycopene = all-trans-lycopene [RHEA:30971]
